L-threonine biosynthesis in Streptomyces tubercidicus

Class: Amino-acid biosynthesis. Proteins placed by automatic annotation (unreviewed entries).

Sub-pathway: L-threonine from L-aspartate
Step 1 of 5: aspartate kinase (EC 2.7.2.4). Genes: Stube_29870 (A0A640USB1)
  L-aspartate + ATP = 4-phospho-L-aspartate + ADP [RHEA:23776]
Step 2 of 5: aspartate-semialdehyde dehydrogenase (EC 1.2.1.11). Genes: asd_1 (Stube_29860, A0A640UQK4), asd_2 (Stube_45020, A0A640UVI5)
  L-aspartate 4-semialdehyde + phosphate + NADP(+) = 4-phospho-L-aspartate + NADPH + H(+) [RHEA:24284]
Step 3 of 5: homoserine dehydrogenase (EC 1.1.1.3). Genes: Stube_19420 (A0A640UNI6)
  L-homoserine + NAD(+) = L-aspartate 4-semialdehyde + NADH + H(+) [RHEA:15757]
  L-homoserine + NADP(+) = L-aspartate 4-semialdehyde + NADPH + H(+) [RHEA:15761]
Step 4 of 5: homoserine kinase (EC 2.7.1.39). Genes: thrB (Stube_19400, A0A640UNA9)
  L-homoserine + ATP = O-phospho-L-homoserine + ADP + H(+) [RHEA:13985]
Step 5 of 5: threonine synthase (EC 4.2.3.1). Genes: Stube_19410 (A0A640UMH0)
  O-phospho-L-homoserine + H2O = L-threonine + phosphate [RHEA:10840]
